7-cyano-7-deazaguanine biosynthesis in Phaeobacter italicus

Class: Purine metabolism. Proteins placed by automatic annotation (unreviewed entries).

Member: 6-carboxytetrahydropterin synthase (EC 4.1.2.50). Genes: queD (NIT7321_01269, A0A0H5D044)
  7,8-dihydroneopterin 3'-triphosphate + H2O = 6-carboxy-5,6,7,8-tetrahydropterin + triphosphate + acetaldehyde + 2 H(+) [RHEA:27966]
Member: 7-carboxy-7-deazaguanine synthase (EC 4.3.99.3). Genes: queE (NIT7321_01270, A0A0H5DG32)
  6-carboxy-5,6,7,8-tetrahydropterin + H(+) = 7-carboxy-7-carbaguanine + NH4(+) [RHEA:27974]
Member: 7-cyano-7-deazaguanine synthase (EC 6.3.4.20). Genes: queC (NIT7321_01268, A0A0H5DFN8)
  7-carboxy-7-carbaguanine + NH4(+) + 2 ATP = 7-cyano-7-carbaguanine + 2 AMP + 2 diphosphate + 2 H(+) [RHEA:27982]
